A KEGG organism pathway
Organism: Pseudomonas gorinensis (Prokaryotes > Bacteria > other Gammaproteobacteria > Pseudomonas)
Projected from a reference pathway through KEGG orthologs, so not all of it need apply to this organism.

Reaction sequence 1
Step 1: Oxaloacetate => Phosphoenolpyruvate. ATP + Oxaloacetate <=> ADP + Phosphoenolpyruvate + CO2 (R00341, EC 4.1.1.49). Catalysed by phosphoenolpyruvate carboxykinase (ATP): U771_01595.
Step 2: Phosphoenolpyruvate <=> 2-Phospho-D-glycerate. 2-Phospho-D-glycerate <=> Phosphoenolpyruvate + H2O (R00658, EC 4.2.1.11). Catalysed by enolase 1/2/3: eno (U771_07605).
Step 3: 2-Phospho-D-glycerate <=> 3-Phospho-D-glycerate (R01518, EC 5.4.2.12). Catalysed by 2,3-bisphosphoglycerate-independent phosphoglycerate mutase: U771_02030.
Step 4: 3-Phospho-D-glycerate <=> 3-Phospho-D-glyceroyl phosphate. ATP + 3-Phospho-D-glycerate <=> ADP + 3-Phospho-D-glyceroyl phosphate (R01512, EC 2.7.2.3). Catalysed by phosphoglycerate kinase: U771_29525.
Step 5: 3-Phospho-D-glyceroyl phosphate <=> D-Glyceraldehyde 3-phosphate. D-Glyceraldehyde 3-phosphate + Orthophosphate + NAD+ <=> 3-Phospho-D-glyceroyl phosphate + NADH + H+ (R01061, EC 1.2.1.12). Catalysed by glyceraldehyde 3-phosphate dehydrogenase (phosphorylating): U771_08960, gapA (U771_25740).
Step 6: D-Glyceraldehyde 3-phosphate <=> Glycerone phosphate (R01015, EC 5.3.1.1). Catalysed by triosephosphate isomerase (TIM): U771_27125.
Step 7: Glycerone phosphate + D-Glyceraldehyde 3-phosphate <=> D-Fructose 1,6-bisphosphate. D-Fructose 1,6-bisphosphate <=> Glycerone phosphate + D-Glyceraldehyde 3-phosphate (R01068, EC 4.1.2.13). Catalysed by fructose-bisphosphate aldolase, class II: U771_29510.
Step 8: D-Fructose 1,6-bisphosphate => D-Fructose 6-phosphate. D-Fructose 1,6-bisphosphate + H2O <=> D-Fructose 6-phosphate + Orthophosphate (R00762, EC 3.1.3.11). Catalysed by fructose-1,6-bisphosphatase I: U771_02115.

Reaction sequence 2
Step 1: Pyruvate + Thiamin diphosphate => 2-(alpha-Hydroxyethyl)thiamine diphosphate. Pyruvate + Thiamin diphosphate <=> 2-(alpha-Hydroxyethyl)thiamine diphosphate + CO2 (R00014, EC 1.2.4.1). Catalysed by pyruvate dehydrogenase E1 component: aceE (U771_02750), U771_14750, aceE (U771_20620).
Step 2: 2-(alpha-Hydroxyethyl)thiamine diphosphate + Enzyme N6-(lipoyl)lysine <=> [Dihydrolipoyllysine-residue acetyltransferase] S-acetyldihydrolipoyllysine + Thiamin diphosphate (R03270, EC 1.2.4.1). Catalysed by pyruvate dehydrogenase E1 component: aceE, U771_14750.
Step 3: [Dihydrolipoyllysine-residue acetyltransferase] S-acetyldihydrolipoyllysine <=> Acetyl-CoA + Enzyme N6-(dihydrolipoyl)lysine. Acetyl-CoA + Enzyme N6-(dihydrolipoyl)lysine <=> CoA + [Dihydrolipoyllysine-residue acetyltransferase] S-acetyldihydrolipoyllysine (R02569, EC 2.3.1.12). Catalysed by pyruvate dehydrogenase E2 component (dihydrolipoyllysine-residue acetyltransferase): U771_02745, U771_19360.
- Alternative to steps 1-3: Pyruvate => Acetyl-CoA. Pyruvate + CoA + NAD+ <=> Acetyl-CoA + CO2 + NADH + H+ (R00209, EC 1.2.1.104). Catalysed by pyruvate dehydrogenase E1 component: aceE, U771_14750; dihydrolipoyl dehydrogenase: U771_10085, U771_21025; pyruvate dehydrogenase E2 component (dihydrolipoyllysine-residue acetyltransferase): U771_02745, U771_19360.
Step 4: Enzyme N6-(dihydrolipoyl)lysine <=> Enzyme N6-(lipoyl)lysine. Enzyme N6-(dihydrolipoyl)lysine + NAD+ <=> Enzyme N6-(lipoyl)lysine + NADH + H+ (R07618, EC 1.8.1.4). Catalysed by dihydrolipoyl dehydrogenase: U771_10085, U771_21025.

Reaction sequence 3 (genes listed for only part of it)
Step 1: alpha-D-Glucose => alpha-D-Glucose 6-phosphate. ATP + alpha-D-Glucose <=> ADP + alpha-D-Glucose 6-phosphate (R01786, EC 2.7.1.2). Catalysed by glucokinase: U771_25730.
Step 2: alpha-D-Glucose 6-phosphate <=> D-Fructose 6-phosphate (R13199, EC 5.3.1.9). Catalysed by glucose-6-phosphate isomerase: U771_27050.
Step 3: D-Fructose 6-phosphate => D-Fructose 1,6-bisphosphate. Reaction R00756 or R05805. No gene is listed for this step.
Step 4: D-Fructose 1,6-bisphosphate <=> Glycerone phosphate + D-Glyceraldehyde 3-phosphate. Reaction R01068 (U771_29510), as in step 7 of reaction sequence 1.
Step 5: Glycerone phosphate <=> D-Glyceraldehyde 3-phosphate. Reaction R01015 (U771_27125), as in step 6 of reaction sequence 1.
Step 6: D-Glyceraldehyde 3-phosphate <=> 3-Phospho-D-glyceroyl phosphate. Reaction R01061 (U771_08960, gapA), as in step 5 of reaction sequence 1.
Step 7: 3-Phospho-D-glyceroyl phosphate <=> 3-Phospho-D-glycerate. Reaction R01512 (U771_29525), as in step 4 of reaction sequence 1.
Step 8: 3-Phospho-D-glycerate <=> 2-Phospho-D-glycerate. Reaction R01518 (U771_02030), as in step 3 of reaction sequence 1.
Step 9: 2-Phospho-D-glycerate <=> Phosphoenolpyruvate. Reaction R00658 (eno), as in step 2 of reaction sequence 1.
Step 10: Phosphoenolpyruvate => Pyruvate. ATP + Pyruvate <=> ADP + Phosphoenolpyruvate (R00200, EC 2.7.1.40). Catalysed by pyruvate kinase: U771_09945, U771_25660.

Further reactions
- alpha-D-Glucose <=> beta-D-Glucose (R01602, EC 5.1.3.3). Catalysed by aldose 1-epimerase: U771_12560, U771_20850.
- beta-D-Glucose => beta-D-Glucose 6-phosphate. ATP + beta-D-Glucose <=> ADP + beta-D-Glucose 6-phosphate (R01600, EC 2.7.1.2). Catalysed by glucokinase: U771_25730.
- alpha-D-Glucose 6-phosphate <=> beta-D-Glucose 6-phosphate (R02739, EC 5.1.3.15, 5.3.1.9). Catalysed by glucose-6-phosphate 1-epimerase: U771_31270; glucose-6-phosphate isomerase: U771_27050.
- alpha-D-Glucose 6-phosphate <=> beta-D-Fructose 6-phosphate (R02740, EC 5.3.1.9). Catalysed by glucose-6-phosphate isomerase: U771_27050.
- D-Glyceraldehyde 3-phosphate => 3-Phospho-D-glycerate. D-Glyceraldehyde 3-phosphate + NADP+ + H2O <=> 3-Phospho-D-glycerate + NADPH + H+ (R01058, EC 1.2.1.9). Catalysed by glyceraldehyde-3-phosphate dehydrogenase (NADP+): U771_20250.
- Pyruvate <=> Phosphoenolpyruvate. ATP + Pyruvate + H2O <=> AMP + Phosphoenolpyruvate + Orthophosphate (R00199, EC 2.7.9.2). Catalysed by pyruvate, water dikinase: U771_17630, U771_24015.
- Acetyl-CoA => Acetate. ATP + Acetate + CoA <=> ADP + Acetyl-CoA + Orthophosphate (R00229, EC 6.2.1.13). Catalysed by acetate---CoA ligase (ADP-forming): U771_11340.
- Acetate => Acetyl-CoA. ATP + Acetate + CoA <=> AMP + Diphosphate + Acetyl-CoA (R00235, EC 6.2.1.1). Catalysed by acetyl-CoA synthetase: U771_15805, U771_17970, U771_24775, U771_27055.
- Acetaldehyde <=> Acetate. Acetaldehyde + NAD+ + H2O <=> Acetate + NADH + H+ (R00710, EC 1.2.1.3). Catalysed by aldehyde dehydrogenase (NAD+): U771_11550, U771_16265, U771_21550.
- Acetaldehyde <=> Acetate. Acetaldehyde + NADP+ + H2O <=> Acetate + NADPH + H+ (R00711, EC 1.2.1.-). Catalysed by aldehyde dehydrogenase: U771_20880, U771_27985.
- Ethanol <=> Acetaldehyde. Ethanol + NADP+ <=> Acetaldehyde + NADPH + H+ (R00746, EC 1.1.1.2). Catalysed by alcohol dehydrogenase (NADP+): U771_12720, U771_24335.
- Ethanol <=> Acetaldehyde. Ethanol + NAD+ <=> Acetaldehyde + NADH + H+ (R00754, EC 1.1.1.1). Catalysed by S-(hydroxymethyl)glutathione dehydrogenase / alcohol dehydrogenase: U771_07625; alcohol dehydrogenase, propanol-preferring: U771_16620, U771_16690; alcohol dehydrogenase: U771_08195.
- D-Glucose 1-phosphate <=> alpha-D-Glucose 6-phosphate (R00959, EC 5.4.2.2). Catalysed by phosphoglucomutase: U771_17080; phosphomannomutase / phosphoglucomutase: U771_30920.
- Ethanol <=> Acetaldehyde. Ethanol + 2 Ferricytochrome c <=> 2 Ferrocytochrome c + Acetaldehyde + 2 H+ (R05198, EC 1.1.2.8). Catalysed by alcohol dehydrogenase (cytochrome c): U771_20885, U771_20910.
- Ethanol => Acetaldehyde. Ethanol + Ubiquinone <=> Acetaldehyde + Ubiquinol (R09479, EC 1.1.5.5). Catalysed by alcohol dehydrogenase (quinone), cytochrome c subunit: U771_00480, U771_11995.

Compounds on the reference map, across all species
Pyruvate; Acetyl-CoA; D-Glucose; Acetate; Oxaloacetate; Thiamin diphosphate; Phosphoenolpyruvate; Acetaldehyde; D-Fructose 6-phosphate; D-Glucose 1-phosphate; Glycerone phosphate; D-Glyceraldehyde 3-phosphate; (S)-Lactate; 3-Phospho-D-glycerate; beta-D-Glucose; 3-Phospho-D-glyceroyl phosphate; alpha-D-Glucose; D-Fructose 1,6-bisphosphate; Ethanol; 2-Phospho-D-glycerate; alpha-D-Glucose 6-phosphate; 2,3-Bisphospho-D-glycerate; beta-D-Glucose 6-phosphate; Salicin; 2-(alpha-Hydroxyethyl)thiamine diphosphate; Arbutin; Arbutin 6-phosphate; Salicin 6-phosphate; Enzyme N6-(lipoyl)lysine; Enzyme N6-(dihydrolipoyl)lysine; [Dihydrolipoyllysine-residue acetyltransferase] S-acetyldihydrolipoyllysine

This pathway is Glycolysis / Gluconeogenesis - Pseudomonas gorinensis.
KEGG pathway psk00010
Class: Metabolism > Carbohydrate metabolism

Glycolysis is the process of converting glucose into pyruvate and generating small amounts of ATP (energy) and NADH (reducing power). It is a central pathway that produces important precursor metabolites: six-carbon compounds of glucose-6P and fructose-6P and three-carbon compounds of glycerone-P, glyceraldehyde-3P, glycerate-3P, phosphoenolpyruvate, and pyruvate. Acetyl-CoA, another important precursor metabolite, is produced by oxidative decarboxylation of pyruvate. When the enzyme genes of this pathway are examined in completely sequenced genomes, the reaction steps of three-carbon compounds from glycerone-P to pyruvate form a conserved core module, which is found in almost all organisms and which sometimes contains operon structures in bacterial genomes. Gluconeogenesis is a synthesis pathway of glucose from noncarbohydrate precursors. It is essentially a reversal of glycolysis with minor variations of alternative paths.

Modules complete in this genome
- Glycolysis, core module involving three-carbon compounds (M00002)
- Gluconeogenesis, oxaloacetate => fructose-6P (M00003)
- Pyruvate oxidation, pyruvate => acetyl-CoA (M00307)

Related pathways
- Citrate cycle (TCA cycle); Pentose phosphate pathway; Starch and sucrose metabolism; Pyruvate metabolism; Propanoate metabolism; Carbon fixation by Calvin cycle
